A KEGG organism pathway
Organism: Arvicola amphibius (Eurasian water vole) (Eukaryotes > Animals > Mammals > Rodents)
Derived from the reference map by orthology, which does not show that the pathway is active here.

Interactions and regulation (reference wiring, genes placed by orthology)
  119817109 [PRL]/119817110 [PRL]/119817986 [PRL] activates Prlr.
  Prlr activates Jak2.
  Jak2 activates Shc1 group (Shc1, Shc2, Shc3, Shc4).
  Shc1 group activates Src and Grb2.
  Src activates Pik3cb group (Pik3cb, Pik3cd, Pik3ca, Pik3r1, Pik3r2, 119817743 [PIK3R1_2_3]).
  Pik3cb group activates Phosphatidylinositol-3,4,5-trisphosphate.
  Phosphatidylinositol-3,4,5-trisphosphate activates Akt1/Akt2/Akt3.
  Akt1/Akt2/Akt3 inhibits Foxo3 by phosphorylation.
  Foxo3 induces expression of Galt.
  Grb2 activates Sos1/Sos2.
  Sos1/Sos2 activates Hras group (Hras, Kras, Nras, 119804230 [KRAS]).
  Hras group activates Raf1/119805902 [RAF1] and Mapk9/Mapk10/Mapk8.
  Mapk9/Mapk10/Mapk8 activates Mapk11 group (Mapk11, Mapk12, Mapk13, Mapk14).
  Mapk11 group activates Mapk3/Mapk1.
  Mapk3/Mapk1 indirectly activates Fos.
  Fos induces expression of Ccnd1.
  Raf1/119805902 [RAF1] activates Map2k1/Map2k2 by phosphorylation.
  Raf1/119805902 [RAF1] activates Pik3cb group.
  Raf1/119805902 [RAF1] activates Phosphatidylinositol-3,4,5-trisphosphate.
  Akt1/Akt2/Akt3 inhibits Gsk3b by phosphorylation.
  Gsk3b inhibits Ccnd1 by phosphorylation.
  Map2k1/Map2k2 activates Mapk3/Mapk1 by phosphorylation.
  Jak2 activates Stat1 group (Stat1, Stat3, 119812127 [STAT5A], 119811038 [STAT5B]).
  Stat1 group induces expression of Ccnd1, Cish, Tnfsf11, 121677180 [WAP], Elf5, Csn2, Lhcgr, Esr1/Esr2, Irf1, Th, Prlr, Slc2a2, Gck, Ccnd2 and Ins.
  Cish inhibits Prlr.
  Socs1 group (Socs1, Socs2, Socs3, Socs4, Socs5, Socs7, Socs6, 119812227 [SOCS6_7]) inhibits Jak2 and Stat1 group.
  Tnfsf11 activates Tnfrsf11a.
  Tnfrsf11a indirectly activates Nfkb1/Rela.
  Nfkb1/Rela induces expression of Ccnd1.
  Cga/Lhb activates Lhcgr.
  Lhcgr indirectly activates 119802303 [CYP17A].

Genes
  Th (119826306): tyrosine 3-monooxygenase [K00501; EC 1.14.16.2]
  119802303: steroid 17-alpha-hydroxylase/17,20 lyase isoform X1 [K00512; EC 1.14.14.19, 1.14.14.32]
  Pik3cb (119810503): phosphatidylinositol 4,5-bisphosphate 3-kinase catalytic subunit beta isoform isoform X1 [K00922; EC 2.7.1.153]
  Pik3cd (119816315): phosphatidylinositol 4,5-bisphosphate 3-kinase catalytic subunit delta isoform isoform X1 [K00922; EC 2.7.1.153]
  Pik3ca (119826317): LOW QUALITY PROTEIN: phosphatidylinositol 4,5-bisphosphate 3-kinase catalytic subunit alpha isoform [K00922; EC 2.7.1.153]
  Galt (119826710): galactose-1-phosphate uridylyltransferase isoform X1 [K00965; EC 2.7.7.12]
  Nfkb1 (119801102): nuclear factor NF-kappa-B p105 subunit isoform X1 [K02580]
  Pik3r1 (119808979): phosphatidylinositol 3-kinase regulatory subunit alpha isoform X1 [K02649]
  Pik3r2 (119812102): phosphatidylinositol 3-kinase regulatory subunit beta [K02649]
  119817743: phosphoinositide-3-kinase regulatory subunit alpha/beta/delta [K02649]
  Hras (119800249): GTPase HRas isoform X1 [K02833]
  Gsk3b (119824224): LOW QUALITY PROTEIN: glycogen synthase kinase-3 beta [K03083; EC 2.7.11.26]
  Sos1 (119806329): LOW QUALITY PROTEIN: son of sevenless homolog 1 [K03099]
  Sos2 (119818434): son of sevenless homolog 2 isoform X1 [K03099]
  Lhcgr (119808150): lutropin-choriogonadotropic hormone receptor [K04248]
  Grb2 (119813014): growth factor receptor-bound protein 2 [K04364]
  119805902: RAF proto-oncogene serine/threonine-protein kinase [K04366; EC 2.7.11.1]
  Raf1 (119808272): RAF proto-oncogene serine/threonine-protein kinase isoform X1 [K04366; EC 2.7.11.1]
  Map2k1 (119809903): dual specificity mitogen-activated protein kinase kinase 1 [K04368; EC 2.7.12.2]
  Map2k2 (119827491): dual specificity mitogen-activated protein kinase kinase 2 [K04369; EC 2.7.12.2]
  Mapk3 (119813356): mitogen-activated protein kinase 3 [K04371; EC 2.7.11.24]
  Mapk1 (119824680): mitogen-activated protein kinase 1 [K04371; EC 2.7.11.24]
  Fos (119819161): proto-oncogene c-Fos [K04379]
  Mapk9 (119811270): LOW QUALITY PROTEIN: mitogen-activated protein kinase 9 [K04440; EC 2.7.11.24]
  Mapk10 (119813574): mitogen-activated protein kinase 10 [K04440; EC 2.7.11.24]
  Mapk8 (119827427): mitogen-activated protein kinase 8 isoform X1 [K04440; EC 2.7.11.24]
  Mapk11 (119822988): mitogen-activated protein kinase 11 [K04441; EC 2.7.11.24]
  Mapk12 (119823276): mitogen-activated protein kinase 12 [K04441; EC 2.7.11.24]
  Mapk13 (119823839): mitogen-activated protein kinase 13 isoform X1 [K04441; EC 2.7.11.24]
  Mapk14 (119823840): mitogen-activated protein kinase 14 isoform X1 [K04441; EC 2.7.11.24]
  Jak2 (119822265): tyrosine-protein kinase JAK2 isoform X1 [K04447; EC 2.7.10.2]
  Akt1 (119818643): RAC-alpha serine/threonine-protein kinase isoform X1 [K04456; EC 2.7.11.1]
  Akt2 (119820487): RAC-beta serine/threonine-protein kinase [K04456; EC 2.7.11.1]
  Akt3 (119827246): RAC-gamma serine/threonine-protein kinase isoform X1 [K04456; EC 2.7.11.1]
  Ccnd1 (119827335): G1/S-specific cyclin-D1 [K04503]
  Ins (119805421): insulin [K04526]
  Stat3 (119811206): signal transducer and activator of transcription 3 isoform X1 [K04692]
  Socs1 (119813226): suppressor of cytokine signaling 1 [K04694]
  Socs2 (119803710): LOW QUALITY PROTEIN: suppressor of cytokine signaling 2 [K04695]
  Socs3 (119812431): suppressor of cytokine signaling 3 [K04696]
  Socs4 (119800354): suppressor of cytokine signaling 4 [K04697]
  Socs5 (119808307): suppressor of cytokine signaling 5 [K04698]
  119812227: LOW QUALITY PROTEIN: suppressor of cytokine signaling 6-like [K04699]
  Socs7 (119812948): suppressor of cytokine signaling 7 isoform X2 [K04699]
  Socs6 (119814985): suppressor of cytokine signaling 6 [K04699]
  Cish (119809635): cytokine-inducible SH2-containing protein [K04701]
  Rela (119803437): transcription factor p65 isoform X1 [K04735]
  Prlr (119809891): prolactin receptor isoform X1 [K05081]
  Tnfrsf11a (119828067): tumor necrosis factor receptor superfamily member 11A isoform X1 [K05147]
  119817109: prolactin [K05439]
  119817110: prolactin [K05439]
  119817986: prolactin [K05439]
  Tnfsf11 (119800481): tumor necrosis factor ligand superfamily member 11 [K05473]
  Src (119814345): proto-oncogene tyrosine-protein kinase Src [K05704; EC 2.7.10.2]
  Shc1 (119800744): SHC-transforming protein 1 isoform X1 [K06279]
  Slc2a2 (119826881): solute carrier family 2, facilitated glucose transporter member 2 [K07593]
  119804230: GTPase KRas [K07827]
  Kras (119806318): GTPase KRas isoform X1 [K07827]
  Nras (119801497): GTPase NRas [K07828]
  Lhb (119802941): lutropin subunit beta [K08521]
  Cga (119826871): glycoprotein hormones alpha chain isoform X1 [K08522]
  Esr1 (119820547): LOW QUALITY PROTEIN: estrogen receptor [K08550]
  Esr2 (119819988): estrogen receptor beta [K08551]
  Foxo3 (119820620): forkhead box protein O3 [K09408]
  Irf1 (119811273): interferon regulatory factor 1 [K09444]
  Ccnd2 (119808297): G1/S-specific cyclin-D2 [K10151]
  Stat1 (119803912): signal transducer and activator of transcription 1-alpha/beta [K11220]
  119812127: signal transducer and activator of transcription 5A [K11223]
  119811038: signal transducer and activator of transcription 5B [K11224]
  Gck (119820164): hexokinase-4 [K12407; EC 2.7.1.2]
  Elf5 (119815811): E74-like factor 5 [K17101]
  121677180: whey acidic protein [K17106]
  Csn2 (119806194): beta-casein [K17107]
  Shc2 (119825434): SHC-transforming protein 2 [K17447]
  Shc3 (119817129): SHC-transforming protein 3 [K17448]
  Shc4 (119815646): SHC-transforming protein 4 isoform X1 [K17449]

Name of this pathway: Prolactin signaling pathway - Arvicola amphibius (Eurasian water vole)
KEGG pathway aamp04917
Class: Organismal Systems > Endocrine system
